# Carbon fixation in photosynthetic organisms - Bifidobacterium aquikefiricola
KEGG pathway baqk00710
Organism: Bifidobacterium aquikefiricola (Prokaryotes > Bacteria > Actinomycetota > Bifidobacterium)
The steps and any description are KEGG's general ones. This genome's genes are matched to them by orthology.
Only part of this genome's gene assignments is listed here.
Class: Metabolism > Energy metabolism

[Reductive pentose phosphate cycle (Calvin cycle) (module M00165, partly present)]
(1) CO2 + D-Ribulose 1,5-bisphosphate => 3-Phospho-D-glycerate. Reaction R00024.
(2) 3-Phospho-D-glycerate => 3-Phospho-D-glyceroyl phosphate. Reaction R01512.
(3) 3-Phospho-D-glyceroyl phosphate => D-Glyceraldehyde 3-phosphate. D-Glyceraldehyde 3-phosphate + Orthophosphate + NAD+ <=> 3-Phospho-D-glyceroyl phosphate + NADH + H+ (R01061, EC 1.2.1.12). Catalysed by glyceraldehyde 3-phosphate dehydrogenase (phosphorylating): gap (QN215_06000).
(4) D-Glyceraldehyde 3-phosphate <=> Glycerone phosphate (R01015, EC 5.3.1.1). Catalysed by triosephosphate isomerase (TIM): tpiA (QN215_04330).
(5) D-Glyceraldehyde 3-phosphate + Glycerone phosphate => D-Fructose 1,6-bisphosphate. D-Fructose 1,6-bisphosphate <=> Glycerone phosphate + D-Glyceraldehyde 3-phosphate (R01068, EC 4.1.2.13). Catalysed by fructose-bisphosphate aldolase, class II: fbaA (QN215_01705).
(6) D-Fructose 1,6-bisphosphate => D-Fructose 6-phosphate. Reaction R00762.
(7) D-Fructose 6-phosphate + D-Glyceraldehyde 3-phosphate <=> D-Erythrose 4-phosphate + D-Xylulose 5-phosphate (R01067, EC 2.2.1.1). Catalysed by transketolase: tkt (QN215_04345).
(8) D-Erythrose 4-phosphate + Glycerone phosphate => Sedoheptulose 1,7-bisphosphate. Sedoheptulose 1,7-bisphosphate <=> Glycerone phosphate + D-Erythrose 4-phosphate (R01829, EC 4.1.2.13). Catalysed by fructose-bisphosphate aldolase, class II: fbaA.
(9) From the product of step 7: D-Erythrose 4-phosphate + D-Fructose 6-phosphate => Sedoheptulose 7-phosphate + D-Glyceraldehyde 3-phosphate. Sedoheptulose 7-phosphate + D-Glyceraldehyde 3-phosphate <=> D-Erythrose 4-phosphate + D-Fructose 6-phosphate (R08575, EC 2.2.1.2). Catalysed by transaldolase: tal (QN215_04340).
(10) From the product of step 8: Sedoheptulose 1,7-bisphosphate => Sedoheptulose 7-phosphate. Reaction R01845.
(11) Sedoheptulose 7-phosphate + D-Glyceraldehyde 3-phosphate <=> D-Ribose 5-phosphate + D-Xylulose 5-phosphate (R01641, EC 2.2.1.1). Catalysed by transketolase: tkt.
(12) D-Ribose 5-phosphate <=> D-Ribulose 5-phosphate (R01056, EC 5.3.1.6). Catalysed by ribose 5-phosphate isomerase A: rpiA (QN215_02895).
(13) From the product of step 11: D-Xylulose 5-phosphate => D-Ribulose 5-phosphate. D-Ribulose 5-phosphate <=> D-Xylulose 5-phosphate (R01529, EC 5.1.3.1). Catalysed by ribulose-phosphate 3-epimerase: rpe (QN215_05430).
(14) D-Ribulose 5-phosphate => D-Ribulose 1,5-bisphosphate. Reaction R01523.

[Further reactions]
* Phosphoenolpyruvate => Oxaloacetate. Orthophosphate + Oxaloacetate <=> H2O + Phosphoenolpyruvate + CO2 (R00345, EC 4.1.1.31). Catalysed by phosphoenolpyruvate carboxylase: QN215_01160.
